A KEGG organism pathway
Organism: Geotalea daltonii (Prokaryotes > Bacteria > Thermodesulfobacteriota > Geotalea)
The steps and any description are KEGG's general ones. This genome's genes are matched to them by orthology.

Reactions
  Succinate + Quinone => Fumarate + Hydroquinone. Quinone + Succinate <=> Hydroquinone + Fumarate (R02164, EC 1.3.5.1). Catalysed by succinate dehydrogenase flavoprotein subunit: frdA (Geob_1883); succinate dehydrogenase iron-sulfur subunit: frdB (Geob_1884); succinate dehydrogenase cytochrome b subunit: frdC (Geob_1882).
  Ubiquinone + NADH + H+ => Ubiquinol + NAD+. Ubiquinone + NADH + H+ + 4 H+ <=> Ubiquinol + NAD+ + 4 H+ (R11945, EC 7.1.1.2). Catalysed by NADH-quinone oxidoreductase subunit A: nuoA-1 (Geob_0462), nuoA-2 (Geob_1262); NADH-quinone oxidoreductase subunit B: nuoB (Geob_0463); NADH-quinone oxidoreductase subunit C: nuoC (Geob_0464); NADH-quinone oxidoreductase subunit D: nuoD (Geob_0465); NADH-quinone oxidoreductase subunit E: bamG-1 (Geob_0217), bamG-2 (Geob_0233), nuoE-1 (Geob_0466), nuoE-2 (Geob_1264); NADH-quinone oxidoreductase subunit F: nuoF-1 (Geob_0467), nuoF-2 (Geob_1266); NADH-quinone oxidoreductase subunit G: nuoG-1 (Geob_0468), nuoG-2 (Geob_1267); NADH-quinone oxidoreductase subunit H: nuoH-1 (Geob_0469), nuoH-2 (Geob_1268); NADH-quinone oxidoreductase subunit I: nuoI-1 (Geob_0470), nuoI-2 (Geob_1270); NADH-quinone oxidoreductase subunit J: nuoJ-1 (Geob_0471), nuoJ-2 (Geob_1271); NADH-quinone oxidoreductase subunit K: nuoK-1 (Geob_0472), nuoK-2 (Geob_1272); NADH-quinone oxidoreductase subunit L: nuoL-1 (Geob_0473), nuoL-2 (Geob_1273); NADH-quinone oxidoreductase subunit M: nuoM-1 (Geob_0474), nuoM-2 (Geob_1274); NADH-quinone oxidoreductase subunit N: nuoN-1 (Geob_0475), nuoN-2 (Geob_1275); bidirectional [NiFe] hydrogenase diaphorase subunit: bamI-1 (Geob_0219), bamI-2 (Geob_0235); NADH-quinone oxidoreductase subunit B/C/D: nuoBCD (Geob_1263).

Other genes on the map
  atpC (Geob_0446): ATP synthase F1, epsilon subunit [K02114]
  atpD (Geob_0447): ATP synthase F1, beta subunit [K02112; EC 7.1.2.2, 7.2.2.1]
  atpG (Geob_0448): ATP synthase F1, gamma subunit [K02115]
  atpA (Geob_0449): ATP synthase F1, alpha subunit [K02111; EC 7.1.2.2, 7.2.2.1]
  atpH (Geob_0450): ATP synthase F1, delta subunit [K02113]
  atpF (Geob_0451): ATP synthase F0, B subunit [K02109]
  atpX (Geob_0452): ATP synthase F0, B' subunit [K02109]
  atpE (Geob_0457): ATP synthase F0, C subunit [K02110]
  atpB (Geob_0458): ATP synthase F0, A subunit [K02108]
  ccoN (Geob_0869): cytochrome c oxidase, cbb3-type, subunit I [K00404; EC 7.1.1.9]
  ccoP (Geob_0870): cytochrome c oxidase, cbb3-type, diheme subunit [K00405]
  cydA (Geob_0961): cytochrome bd menaquinol oxidase, subunit I [K00425; EC 7.1.1.7]
  cydB (Geob_0962): cytochrome bd menaquinol oxidase, subunit II [K00426; EC 7.1.1.7]
  Geob_2202: CBS domain pair protein of unknown function, DRTGG and DHHA2 domain-containing [K15986; EC 3.6.1.1]

Compounds on the reference map, across all species
H2O; ATP; NAD+; NADH; Oxygen; ADP; Orthophosphate; Diphosphate; Succinate; H+; Fumarate; Triphosphate

Name of this pathway: Oxidative phosphorylation - Geotalea daltonii
KEGG pathway geo00190
Class: Metabolism > Energy metabolism

Modules complete in this genome
  NADH:quinone oxidoreductase, prokaryotes (M00144)
  F-type ATPase, prokaryotes and chloroplasts (M00157)
